Pathway: Other types of O-glycan biosynthesis - Gulosibacter sediminis
KEGG pathway gsd00514
Organism: Gulosibacter sediminis (Prokaryotes > Bacteria > Actinomycetota > Gulosibacter)
Genes are placed on KEGG's reference pathway by orthology. The organism may not use every step.
Class: Metabolism > Glycan biosynthesis and metabolism

## Reactions
- Dolichyl phosphate D-mannose + [Protein]-L-serine <=> Dolichyl phosphate + G13027 (R07620, EC 2.4.1.109). Catalysed by dolichyl-phosphate-mannose-protein mannosyltransferase: M3M28_04295.
